Carbohydrate metabolism > mannose metabolism > phosphomannose isomerase (PMI)
Sorghum bicolor, MapMan bin assignment (PLAZA 5.0)

Identifier: 3.6.1
Parent bin: Carbohydrate metabolism > mannose metabolism

Genes assigned to this bin (3):
- LOC110433293 (mannose-6-phosphate isomerase 1-like)
- LOC8074345 (mannose-6-phosphate isomerase 1)
- LOC8084585 (mannose-6-phosphate isomerase 1)
